Heme biosynthesis in Cryomorphaceae bacterium ECT2AJA-044

Genome GCA_017798125.1 (Bacteroidota); 3 of 14 orthologous groups present.

- GlnS, Glutamyl-tRNA synthetase (COG0008; EC 6.1.1.17): HZ996_03245 (QTN38192.1, 505 aa)
  tRNA(Glu) + L-glutamate + ATP = L-glutamyl-tRNA(Glu) + AMP + diphosphate
- HemD, Uroporphyrinogen-III synthase (COG1587; EC 4.2.1.75): HZ996_01885 (QTN37939.1, 252 aa)
  hydroxymethylbilane = uroporphyrinogen III + H2O
- HemN, Coproporphyrinogen III oxidase, SAM-dependent (COG0635; EC 1.3.98.3): HZ996_01995 (QTN37959.1, 377 aa)
  coproporphyrinogen III + 2 S-adenosyl-L-methionine = protoporphyrinogen IX + 2 5'-deoxyadenosine + 2 L-methionine + 2 CO2
Not found in this genome: HemA (COG0373), HemL (COG0001), HemB (COG0113), HemC (COG0181), HemE (COG0407), HemF (COG0408), FldA (COG0716), HemY (COG1232), HemJ (COG1981), HemH (COG0276), CysG2 (COG1648)
